# Nicotinate and nicotinamide metabolism - Anoxybacterium hadale
KEGG pathway ahad00760
Organism: Anoxybacterium hadale (Prokaryotes > Bacteria > Clostridia > Anoxybacterium)
Genes are placed on KEGG's reference pathway by orthology. The organism may not use every step.
Only part of this genome's gene assignments is listed here.
Class: Metabolism > Metabolism of cofactors and vitamins

[Reactions]
* Deamino-NAD+ => NAD+. ATP + Deamino-NAD+ + L-Glutamine + H2O <=> AMP + Diphosphate + NAD+ + L-Glutamate (R00257, EC 6.3.5.1). Catalysed by NAD+ synthase (glutamine-hydrolysing): FRZ06_13475.
* Nicotinate D-ribonucleotide => Nicotinate D-ribonucleoside. Nicotinate D-ribonucleotide + H2O <=> Nicotinate D-ribonucleoside + Orthophosphate (R03346, EC 3.1.3.5). Catalysed by 5'/3'-nucleotidase: surE (FRZ06_15205).
* Nicotinate D-ribonucleoside <=> Nicotinate. Nicotinate D-ribonucleoside + Orthophosphate <=> Nicotinate + alpha-D-Ribose 1-phosphate + H+ (R02295, EC 2.4.2.1). Catalysed by purine-nucleoside phosphorylase: deoD (FRZ06_06270).
* Deamino-NAD+ => Nicotinate D-ribonucleotide. Deamino-NAD+ + H2O <=> AMP + Nicotinate D-ribonucleotide (R03004, EC 3.6.1.22). Catalysed by NAD+ diphosphatase: nudC (FRZ06_19060).
* NAD+ => Nicotinamide D-ribonucleotide. NAD+ + H2O <=> AMP + Nicotinamide D-ribonucleotide (R00103, EC 3.6.1.22). Catalysed by NAD+ diphosphatase: nudC.
* Nicotinamide D-ribonucleotide => Nicotinamide-beta-riboside. Nicotinamide D-ribonucleotide + H2O <=> Nicotinamide-beta-riboside + Orthophosphate (R02323, EC 3.1.3.5). Catalysed by 5'/3'-nucleotidase: surE.
* Nicotinamide-beta-riboside <=> Nicotinamide. Nicotinamide-beta-riboside + Orthophosphate <=> Nicotinamide + alpha-D-Ribose 1-phosphate (R02294, EC 2.4.2.1). Catalysed by purine-nucleoside phosphorylase: deoD.
